One subsystem of AGORA2 Streptococcus mutans ERR2221174, a genome-scale metabolic model of Streptococcus mutans ERR2221174, version 2.01: 20 reactions and 12 genes.

- chorismate + L-glutamine -> 4-amino-4-deoxychorismate + L-glutamate in the cytosol. 4-amino-4-deoxychorismate synthase (EC 2.6.1.85), encoded by ERR2221174.contigs.RAST.CDS.1135 or ERR2221174.contigs.RAST.CDS.1135.
- ATP + Dihydropteroate + L-glutamate -> ADP + 7,8-Dihydrofolate + H+ + phosphate in the cytosol. dihydrofolate synthase (EC 6.3.2.12), encoded by (ERR2221174.contigs.RAST.CDS.856 or ERR2221174.contigs.RAST.CDS.1031) and (ERR2221174.contigs.RAST.CDS.856 or ERR2221174.contigs.RAST.CDS.1031).
- 7,8-Dihydrofolate + NADP+ <-> Folate + NADPH in the cytosol. dihydrofolate reductase (EC 1.5.1.3), encoded by ERR2221174.contigs.RAST.CDS.1048.
- 7,8-Dihydrofolate + H+ + NADPH <-> NADP+ + 5,6,7,8-Tetrahydrofolate in the cytosol. Dihydrofolate Reductase (EC 1.5.1.3), encoded by ERR2221174.contigs.RAST.CDS.1048.
- ATP + L-glutamate + 5,6,7,8-Tetrahydrofolate -> ADP + H+ + phosphate + Tetrahydrofolyl-[Glu](2) in the cytosol. TetrahydrofolateL-glutamate gamma-ligase (ADP-forming) (EC 6.3.2.17), encoded by (ERR2221174.contigs.RAST.CDS.856 or ERR2221174.contigs.RAST.CDS.1031) and (ERR2221174.contigs.RAST.CDS.1031 or ERR2221174.contigs.RAST.CDS.856).
- ATP + Formate + 5,6,7,8-Tetrahydrofolate -> 10-Formyltetrahydrofolate + ADP + phosphate in the cytosol. Formate-Tetrahydrofolate Ligase (EC 6.3.2.17), encoded by ERR2221174.contigs.RAST.CDS.1690.
- 10-Formyltetrahydrofolate + ATP + 4 L-glutamate -> 10-formyltetrahydrofolate-[Glu](5) + ADP + 3 H2O + H+ + phosphate in the cytosol. Folylpolyglutamate Synthetase (10Fthf) (EC 6.3.2.17), encoded by (ERR2221174.contigs.RAST.CDS.1031 or ERR2221174.contigs.RAST.CDS.856) and (ERR2221174.contigs.RAST.CDS.1031 or ERR2221174.contigs.RAST.CDS.856).
- H2O + 5,10-Methenyltetrahydrofolate <-> 10-Formyltetrahydrofolate + H+ in the cytosol. Methenyltetrahydrofolate Cyclohydrolase (EC 3.5.4.9), encoded by ERR2221174.contigs.RAST.CDS.1690 or (ERR2221174.contigs.RAST.CDS.562 and ERR2221174.contigs.RAST.CDS.562).
- meso-2,6-Diaminoheptanedioate + H2O + NADP+ <-> H+ + L-2-Amino-6-oxopimelate + NADPH + Ammonium in the cytosol. Meso-diaminopimelate D-dehydrogenase (EC 1.4.1.16), no gene assigned.
- Dihydroneopterin -> 2-Amino-4-hydroxy-6-hydroxymethyl-7,8-dihydropteridine + glycolaldehyde in the cytosol. dihydroneopterin aldolase (EC 4.1.2.25), encoded by ERR2221174.contigs.RAST.CDS.1028.
- 2-Amino-4-hydroxy-6-hydroxymethyl-7,8-dihydropteridine + 4-Aminobenzoate -> Dihydropteroate + H2O in the cytosol. dihydropteroate synthase (EC 2.5.1.15), encoded by ERR2221174.contigs.RAST.CDS.1029.
- 2-Amino-4-hydroxy-6-hydroxymethyl-7,8-dihydropteridine + ATP -> 2-Amino-4-hydroxy-6-hydroxymethyl-7,8-dihydropteridine diphosphate + AMP + H+ in the cytosol. 2-amino-4-hydroxy-6-hydroxymethyldihydropteridine diphosphokinase (EC 2.7.6.3), encoded by ERR2221174.contigs.RAST.CDS.1027.
- 2-Amino-4-hydroxy-6-hydroxymethyl-7,8-dihydropteridine diphosphate + 4-Aminobenzoate -> Dihydropteroate + Diphosphate in the cytosol. dihydropteroate synthase (EC 2.5.1.15), encoded by ERR2221174.contigs.RAST.CDS.1029.
- 5-formyltetrahydrofolate(2-) + ATP -> ADP + 5,10-Methenyltetrahydrofolate + phosphate in the cytosol. 5-Formethyltetrahydrofolate Cyclo-Ligase (EC 6.3.3.2), encoded by ERR2221174.contigs.RAST.CDS.550.
- 5,10-Methylenetetrahydrofolate + NADP+ <-> 5,10-Methenyltetrahydrofolate + NADPH in the cytosol. Methylenetetrahydrofolate Dehydrogenase (NADP) (EC 1.5.1.5), encoded by ERR2221174.contigs.RAST.CDS.562 and ERR2221174.contigs.RAST.CDS.562.
- 5-Methyltetrahydrofolate + NADP+ <-> 2 H+ + 5,10-Methylenetetrahydrofolate + NADPH in the cytosol. methylenetetrahydrofolate reductase NADPH2 (EC 1.5.1.20), encoded by ERR2221174.contigs.RAST.CDS.822.
- GTP + H2O -> Formamidopyrimidine nucleoside triphosphate in the cytosol. GTP 7, 8-8, 9-Dihydrolase (EC 3.5.4.16), encoded by ERR2221174.contigs.RAST.CDS.1030.
- Formamidopyrimidine nucleoside triphosphate + H2O -> 2,5-Diaminopyrimidine nucleoside triphosphate + Formate + H+ in the cytosol. Formamidopyrimidine Nucleoside Triphosphate 7, 8-8, 9-Dihydrolase (EC 3.5.4.16), encoded by ERR2221174.contigs.RAST.CDS.1030.
- 2,5-Diaminopyrimidine nucleoside triphosphate -> 2,5-Diamino-6-(5-triphosphoryl-3,4-trihydroxy-2-oxopentyl)- amino-4-oxopyrimidine in the cytosol. GTP 7, 8-8, 9-Dihydrolase (EC 3.5.4.16), encoded by ERR2221174.contigs.RAST.CDS.1030.
- 7,8-dihydroneopterin 3-triphosphate(4-) + H2O -> 2,5-Diamino-6-(5-triphosphoryl-3,4-trihydroxy-2-oxopentyl)- amino-4-oxopyrimidine in the cytosol. 2-Amino-4-Hydroxy-6- (Erythro-1, 2, 3-Trihydroxypropyl) Dihydropteridine Triphosphate 7, 8-8, 9-Dihydrolase (EC 3.5.4.16), encoded by ERR2221174.contigs.RAST.CDS.1030.

Genes: ERR2221174.contigs.RAST.CDS.1135, ERR2221174.contigs.RAST.CDS.1048, ERR2221174.contigs.RAST.CDS.856, ERR2221174.contigs.RAST.CDS.1031, ERR2221174.contigs.RAST.CDS.1028, ERR2221174.contigs.RAST.CDS.1029, ERR2221174.contigs.RAST.CDS.550, ERR2221174.contigs.RAST.CDS.1690, ERR2221174.contigs.RAST.CDS.1027, ERR2221174.contigs.RAST.CDS.822, ERR2221174.contigs.RAST.CDS.562, ERR2221174.contigs.RAST.CDS.1030

Subsystem: Folate metabolism